Nucleotide excision repair - Staphylococcus condimenti
KEGG pathway scv03420
Organism: Staphylococcus condimenti (Prokaryotes > Bacteria > Bacilli > Staphylococcus)
Genes are placed on KEGG's reference pathway by orthology. The organism may not use every step.
Class: Genetic Information Processing > Replication and repair

Genes
* A4G25_06975: transcription-repair coupling factor [K03723; EC 5.6.2.4]
* A4G25_05635: excinuclease ABC subunit A [K03701]
* A4G25_05640: excinuclease ABC subunit B [K03702]
* A4G25_03895: excinuclease ABC subunit C [K03703]
* A4G25_12665: ATP-dependent DNA helicase PcrA [K03657; EC 5.6.2.4]
* A4G25_08630: hypothetical protein [K03657; EC 5.6.2.4]
* A4G25_01020: DNA polymerase I [K02335; EC 2.7.7.7]
* ligA (A4G25_12670): DNA ligase (NAD(+)) LigA [K01972; EC 6.5.1.2]
